Glycolysis / Gluconeogenesis in Cryptococcus neoformans
Subsystem of Cryptococcus neoformans var. grubii H99 (sysyboom/iCNG99), a genome-scale metabolic model of Cryptococcus neoformans. It holds 32 reactions and 41 genes.

reaction | equation | compartment | EC | gene rule | PMID
R09532_c: 2,3-bisphospho-D-glycerate 3-phosphohydrolase | H2O + 2,3-Bisphospho-D-glycerate -> Orthophosphate + 2-Phospho-D-glycerate | cytoplasm | 3.1.3.80 | CNAG_06967 | -
R01518_c: D-phosphoglycerate 2,3-phosphomutase | 2-Phospho-D-glycerate <-> 3-Phospho-D-glycerate | cytoplasm | 5.4.2.11, 5.4.2.12 | CNAG_06900 | -
R01512_c: ATP:3-phospho-D-glycerate 1-phosphotransferase | ATP + 3-Phospho-D-glycerate <-> ADP + 3-Phospho-D-glyceroyl phosphate | cytoplasm | 2.7.2.3 | CNAG_03358 | -
R01061_c: D-glyceraldehyde-3-phosphate:NAD+ oxidoreductase (phosphorylating) | Orthophosphate + NAD+ + D-Glyceraldehyde 3-phosphate <-> NADH + H+ + 3-Phospho-D-glyceroyl phosphate | cytoplasm | 1.2.1.12, 1.2.1.59 | CNAG_06699 or CNAG_04523 | -
R01063_c: D-glyceraldehyde-3-phosphate:NADP+ oxidoreductase (phosphorylating) | Orthophosphate + NADP+ + D-Glyceraldehyde 3-phosphate <-> NADPH + H+ + 3-Phospho-D-glyceroyl phosphate | cytoplasm | 1.2.1.13, 1.2.1.59 | CNAG_06699 | -
R00658_c: 2-phospho-D-glycerate hydro-lyase (phosphoenolpyruvate-forming) | 2-Phospho-D-glycerate <-> Phosphoenolpyruvate + H2O | cytoplasm | 4.2.1.11 | CNAG_03072 or CNAG_06868 | -
R00200_c: ATP:pyruvate 2-O-phosphotransferase | Phosphoenolpyruvate + H+ + ADP -> Pyruvate + ATP | cytoplasm | 2.7.1.40 | CNAG_01820 | -
R00014_c: pyruvate:thiamin diphosphate acetaldehydetransferase (decarboxylating) | Thiamin diphosphate + Pyruvate + H+ -> CO2 + 2-(alpha-Hydroxyethyl)thiamine diphosphate | cytoplasm | 1.2.4.1, 2.2.1.6, 4.1.1.1 | CNAG_00268 or CNAG_06421 or CNAG_05059 or CNAG_04659 or CNAG_07660 | -
R00755_c: rxn00544 | 2-(alpha-Hydroxyethyl)thiamine diphosphate -> Thiamin diphosphate + Acetaldehyde | cytoplasm | 4.1.1.1 | CNAG_04659 | -
R00754_c: ethanol:NAD+ oxidoreductase | NAD+ + Ethanol <-> NADH + H+ + Acetaldehyde | cytoplasm | 1.1.1.1, 1.1.1.71 | CNAG_06168 or CNAG_07745 or CNAG_02489 | -
R00711_c: Acetaldehyde:NADP+ oxidoreductase | NADP+ + H2O + Acetaldehyde -> NADPH + 2 H+ + Acetate | cytoplasm | 1.2.1.4, 1.2.1.5, 1.2.1.- | CNAG_06010 or CNAG_06018 or CNAG_01078 or CNAG_06628 | -
R00710_c: Acetaldehyde:NAD+ oxidoreductase | NAD+ + H2O + Acetaldehyde -> NADH + 2 H+ + Acetate | cytoplasm | 1.2.1.3, 1.2.1.5 | CNAG_06010 or CNAG_06018 or CNAG_01078 or CNAG_00735 or CNAG_05113 or CNAG_06628 | -
R00746_c: Ethanol:NADP+ oxidoreductase | NADPH + H+ + Acetaldehyde <-> NADP+ + Ethanol | cytoplasm | 1.1.1.2, 1.1.1.71 | CNAG_02903 or CNAG_01896 or CNAG_01955 or CNAG_02478 or CNAG_03983 or CNAG_01257 | -
R09532_n: 2,3-bisphospho-D-glycerate 3-phosphohydrolase | H2O + 2,3-Bisphospho-D-glycerate -> Orthophosphate + 2-Phospho-D-glycerate | nucleus | 3.1.3.80 | CNAG_06967 | -
R00959_c: alpha-D-Glucose 1-phosphate 1,6-phosphomutase | D-Glucose 1-phosphate <-> alpha-D-Glucose 6-phosphate | cytoplasm | 5.4.2.2, 5.4.2.5 | CNAG_06313 | -
R02739_c: alpha-D-Glucose 6-phosphate ketol-isomerase | alpha-D-Glucose 6-phosphate <-> beta-D-Glucose 6-phosphate | cytoplasm | 5.1.3.15, 5.3.1.9 | CNAG_07559 or CNAG_03916 | -
R03321_c: beta-D-Glucose 6-phosphate ketol-isomerase | beta-D-Glucose 6-phosphate <-> beta-D-Fructose 6-phosphate | cytoplasm | 5.3.1.9 | CNAG_03916 | -
R04779_c: ATP:D-fructose-6-phosphate 1-phosphotransferase | beta-D-Fructose 6-phosphate + ATP -> H+ + beta-D-Fructose 1,6-bisphosphate + ADP | cytoplasm | 2.7.1.11 | CNAG_04676 | -
R01070_c: beta-D-fructose-1,6-bisphosphate D-glyceraldehyde-3-phosphate-lyase (glycerone-phosphate-forming) | beta-D-Fructose 1,6-bisphosphate <-> Glycerone phosphate + D-Glyceraldehyde 3-phosphate | cytoplasm | 4.1.2.13 | CNAG_06770 or CNAG_01675 | -
R01015_c: D-glyceraldehyde-3-phosphate aldose-ketose-isomerase | D-Glyceraldehyde 3-phosphate <-> Glycerone phosphate | cytoplasm | 5.3.1.1 | CNAG_02035 | -
R04780_c: beta-D-Fructose 1,6-bisphosphate 1-phosphohydrolase | H2O + beta-D-Fructose 1,6-bisphosphate -> Orthophosphate + beta-D-Fructose 6-phosphate | cytoplasm | 3.1.3.11 | CNAG_00057 | -
R02740_c: alpha-D-Glucose 6-phosphate ketol-isomerase | alpha-D-Glucose 6-phosphate <-> beta-D-Fructose 6-phosphate | cytoplasm | 5.3.1.9 | CNAG_03916 | -
R00754_m: ethanol:NAD+ oxidoreductase | NAD+ + Ethanol <-> NADH + H+ + Acetaldehyde | mitochondria | 1.1.1.1, 1.1.1.71 | CNAG_06168 or CNAG_07745 or CNAG_02489 | -
R00710_m: Acetaldehyde:NAD+ oxidoreductase | NAD+ + H2O + Acetaldehyde -> NADH + 2 H+ + Acetate | mitochondria | 1.2.1.3, 1.2.1.5 | CNAG_06010 or CNAG_06018 or CNAG_01078 or CNAG_00735 or CNAG_05113 or CNAG_06628 | -
R01600_c: ATP:beta-D-glucose 6-phosphotransferase | beta-D-Glucose + ATP -> H+ + beta-D-Glucose 6-phosphate + ADP | cytoplasm | 2.7.1.1, 2.7.1.2 | CNAG_05480 or CNAG_03769 | -
R01786_c: ATP:alpha-D-glucose 6-phosphotransferase | ATP + alpha-D-Glucose -> H+ + alpha-D-Glucose 6-phosphate + ADP | cytoplasm | 2.7.1.1, 2.7.1.2 | CNAG_05480 or CNAG_03769 | -
R00341_c: ATP:oxaloacetate carboxy-lyase (transphosphorylating;phosphoenolpyruvate-forming) | Oxaloacetate + ATP -> Phosphoenolpyruvate + CO2 + ADP | cytoplasm | 4.1.1.49 | CNAG_04217 | -
R00746_p: Ethanol:NADP+ oxidoreductase | NADPH + H+ + Acetaldehyde <-> NADP+ + Ethanol | peroxisome | 1.1.1.2, 1.1.1.71 | CNAG_02903 or CNAG_01896 or CNAG_01955 or CNAG_02478 or CNAG_03983 or CNAG_01257 | -
R07618_m: enzyme N6-(dihydrolipoyl)lysine:NAD+ oxidoreductase | NAD+ + Enzyme N6-(dihydrolipoyl)lysine <-> NADH + H+ + Enzyme N6-(lipoyl)lysine | mitochondria | 1.8.1.4 | CNAG_07004 | -
R03270_m: 2-(alpha-Hydroxyethyl)thiamine diphosphate:lipoamide | Enzyme N6-(lipoyl)lysine + 2-(alpha-Hydroxyethyl)thiamine diphosphate -> Thiamin diphosphate + [Dihydrolipoyllysine-residue acetyltransferase] S-acetyldihydrolipoyllysine | mitochondria | 1.2.4.1 | CNAG_05059 or CNAG_07660 | -
R00014_m: pyruvate:thiamin diphosphate acetaldehydetransferase (decarboxylating) | Thiamin diphosphate + Pyruvate + H+ -> CO2 + 2-(alpha-Hydroxyethyl)thiamine diphosphate | mitochondria | 1.2.4.1, 2.2.1.6, 4.1.1.1 | CNAG_00268 or CNAG_06421 or CNAG_05059 or CNAG_04659 or CNAG_07660 | -
R02569_m: acetyl-CoA:enzyme N6-(dihydrolipoyl)lysine S-acetyltransferase | CoA + [Dihydrolipoyllysine-residue acetyltransferase] S-acetyldihydrolipoyllysine -> Enzyme N6-(dihydrolipoyl)lysine + Acetyl-CoA | mitochondria | 2.3.1.12 | CNAG_01120 | -

Genes: CNAG_07559, CNAG_03916, CNAG_07004, CNAG_06967, CNAG_06900, CNAG_06770, CNAG_01675, CNAG_06699, CNAG_04523, CNAG_06313, CNAG_06168, CNAG_07745, CNAG_02489, CNAG_06010, CNAG_06018, CNAG_01078, CNAG_06628, CNAG_00735, CNAG_05113, CNAG_05480, CNAG_03769, CNAG_05059, CNAG_07660, CNAG_04676, CNAG_04659, CNAG_04217, CNAG_03358, CNAG_03072, CNAG_06868, CNAG_02903, CNAG_01896, CNAG_01955, CNAG_02478, CNAG_03983, CNAG_01257, CNAG_02035, CNAG_01820, CNAG_01120, CNAG_00268, CNAG_06421, CNAG_00057